Sphingolipid metabolism - Microbacterium oxydans
KEGG pathway moy00600
Organism: Microbacterium oxydans (Prokaryotes > Bacteria > Actinomycetota > Microbacterium)
The steps and any description are KEGG's general ones. This genome's genes are matched to them by orthology.
Class: Metabolism > Lipid metabolism

Reactions:
- Sulfatide => Galactosylceramide. Sulfatide + H2O <=> Galactosylceramide + Sulfate (R04856, EC 3.1.6.1). Catalysed by arylsulfatase: atsA_3 (CVS54_03195).
- Gangliotriaosylceramide-II3 sulfate => Lactosylceramide sulfate. Gangliotriaosylceramide-II3 sulfate + H2O <=> Lactosylceramide sulfate + N-Acetyl-D-galactosamine (R12963, EC 3.2.1.52). Catalysed by hexosaminidase: dag_1 (CVS54_01088), CVS54_01097.
- GM4 => Galactosylceramide. Galactosylceramide + N-Acetylneuraminate <=> GM4 + H2O (R04018, EC 3.2.1.18). Catalysed by sialidase-1: nedA (CVS54_03636).
- Globoside => alpha-D-Galactosyl-(1->4)-beta-D-galactosyl-(1->4)-beta-D-glucosyl-(1<->1)-ceramide. alpha-D-Galactosyl-(1->4)-beta-D-galactosyl-(1->4)-beta-D-glucosyl-(1<->1)-ceramide + N-Acetyl-D-galactosamine <=> Globoside + H2O (R04184, EC 3.2.1.52). Catalysed by hexosaminidase: dag_1, CVS54_01097.
- N-Acetyl-D-galactosaminyl-(N-acetylneuraminyl)-D-galactosyl-D-glucosylceramide => GM3. N-Acetyl-D-galactosaminyl-(N-acetylneuraminyl)-D-galactosyl-D-glucosylceramide + H2O <=> GM3 + N-Acetyl-D-galactosamine (R04586, EC 3.2.1.52). Catalysed by hexosaminidase: dag_1, CVS54_01097.
- GM3 => Lactosylceramide. Lactosylceramide + N-Acetylneuraminate <=> GM3 + H2O (R03491, EC 3.2.1.18). Catalysed by sialidase-1: nedA.
- GA2 => Lactosylceramide. GA2 + H2O <=> Lactosylceramide + N-Acetyl-D-galactosamine (R03492, EC 3.2.1.52). Catalysed by hexosaminidase: dag_1, CVS54_01097.
